A KEGG organism pathway
Organism: Psychromicrobium lacuslunae (Prokaryotes > Bacteria > Actinomycetota > Psychromicrobium)
Projected from a reference pathway through KEGG orthologs, so not all of it need apply to this organism.

## Genes
- UM93_04325: ATPase AAA [K13527]
- UM93_04350: proteasome subunit alpha [K03432; EC 3.4.25.1]
- UM93_04345: proteasome subunit beta [K03433; EC 3.4.25.1]

The pathway described above: Proteasome - Psychromicrobium lacuslunae
KEGG pathway ari03050
Class: Genetic Information Processing > Folding, sorting and degradation

The proteasome is a protein-destroying apparatus involved in many essential cellular functions, such as regulation of cell cycle, cell differentiation, signal transduction pathways, antigen processing for appropriate immune responses, stress signaling, inflammatory responses, and apoptosis. It is capable of degrading a variety of cellular proteins in a rapid and timely fashion and most substrate proteins are modified by ubiquitin before their degradation by the proteasome. The proteasome is a large protein complex consisting of a proteolytic core called the 20S particle and ancillary factors that regulate its activity in various ways. The most common form is the 26S proteasome containing one 20S core particle and two 19S regulatory particles that enable the proteasome to degrade ubiquitinated proteins by an ATP-dependent mechanism. Another form is the immunoproteasome containing two 11S regulatory particles, PA28 alpha and PA28 beta, which are induced by interferon gamma under the conditions of intensified immune response. Other regulatory particles include PA28 gamma and PA200. Although PA28 gamma also belongs to a family of activators of the 20S proteasome, it is localized within the nucleus and forms a homoheptamer. PA28 gamma has been implicated in the regulation of cell cycle progression and apoptosis. PA200 has been identified as a large nuclear protein that stimulates proteasomal hydrolysis of peptides.
